Pathway: Biotin metabolism - Litorimonas sp. RW-G-Af-16
KEGG pathway lij00780
Organism: Litorimonas sp. RW-G-Af-16 (Prokaryotes > Bacteria > Alphaproteobacteria > Litorimonas)
Genes are placed on KEGG's reference pathway by orthology. The organism may not use every step.
Only part of this genome's gene assignments is listed here.
Class: Metabolism > Metabolism of cofactors and vitamins

Biotin (vitamin H or vitamin B7) is the essential cofactor of biotin-dependent carboxylases, such as pyruvate carboxylase and acetyl-CoA carboxylase. Mammals cannot synthesize biotin, while in bacteria, fungi, and plants it is synthesized from pimelate thioester through different pathways. In E. coli and many organisms, pimelate thioester is derived from malonyl-ACP. The pathway starts with the methylation to malonyl-ACP methyl ester, followed by the fatty acid chain elongation cycle to form pimeloyl-ACP methyl ester, which is then demethylated to form pimeloyl-ACP. Pimeloyl-ACP is converted to biotin through the final four steps in the biotin bicyclic ring assembly, which are conserved among biotin-producing organisms. In B. subtilis, biotin is derived from pimeloyl-ACP formed by oxidative cleavage of long-chain acyl-ACPs. Some bacteria synthesize biotin from pimeloyl-CoA derived from pimelate. Biotin is covalently attached to biotin-dependent carboxylase by biotin protein ligase, also known as holocarboxylase synthase in mammals, to form an active holocarboxylase. After degradation of the biotinylated carboxylase into biocytin, it is further degraded by biotinidase to release free biotin, which is recycled in holocarboxylase synthesis. Biotin is catabolized by beta-oxidation of the valeric acid side chain or oxidation of sulfur in the heterocyclic ring.

## Reactions
Malonyl-[acp] methyl ester => 3-Ketoglutaryl-[acp] methyl ester. Malonyl-[acp] methyl ester + Malonyl-[acyl-carrier protein] <=> 3-Ketoglutaryl-[acp] methyl ester + CO2 + Acyl-carrier protein (R10115, EC 2.3.1.179, 2.3.1.41). Catalysed by 3-oxoacyl-[acyl-carrier-protein] synthase I: fabB (ACJ3XI_10095); 3-oxoacyl-[acyl-carrier-protein] synthase II: fabF (ACJ3XI_03135).
Glutaryl-[acp] methyl ester => 3-Ketopimeloyl-[acp] methyl ester. Glutaryl-[acp] methyl ester + Malonyl-[acyl-carrier protein] <=> 3-Ketopimeloyl-[acp] methyl ester + CO2 + Acyl-carrier protein (R10119, EC 2.3.1.179, 2.3.1.41). Catalysed by 3-oxoacyl-[acyl-carrier-protein] synthase I: fabB; 3-oxoacyl-[acyl-carrier-protein] synthase II: fabF.
